Organism: Mus musculus
Source: Rat Genome Database disease ontology annotations
Evidence codes: ISO sequence orthology

Genes annotated directly (1):
- Coa3 (cytochrome C oxidase assembly factor 3): ISO from OMIM; ISO from ClinVar PMID:25741868

Disease: mitochondrial complex IV deficiency nuclear type 14
A COX deficiency, benign infantile mitochondrial myopathy that has material basis in compound heterozygous mutation in the COA3 gene on chromosome 17q21.2.
Identifier: DOID:0070499
Synonyms: COA3-RELATED CONDITION; MC4DN14
Parent terms: is a autosomal recessive disease; is a COX deficiency, benign infantile mitochondrial myopathy
